L-phenylalanine biosynthesis in Subtercola vilae

Class: Amino-acid biosynthesis. Proteins placed by automatic annotation (unreviewed entries).

Sub-pathway: phenylpyruvate from prephenate
Step 1 of 1: prephenate dehydratase (EC 4.2.1.51). Genes: D4765_15165 (A0A4T2BRV0)
  prephenate + H(+) = 3-phenylpyruvate + CO2 + H2O [RHEA:21648]
